Asparagine biosynthesis in Cedecea neteri SSMD04

Genome GCF_000757825.1 (Gammaproteobacteria); 2 of 2 orthologous groups present.

- AsnA, Asparagine synthetase A (COG2502; EC 6.3.1.1): JT31_RS12205 (WP_038477299.1, 330 aa)
  L-aspartate + NH4(+) + ATP = L-asparagine + AMP + diphosphate + H(+)
- AsnB, Asparagine synthetase B (glutamine-hydrolyzing) (COG0367; EC 6.3.5.4): JT31_RS06215 (WP_038474671.1, 553 aa)
  L-aspartate + L-glutamine + ATP + H2O = L-asparagine + L-glutamate + AMP + diphosphate + H(+)
